Organism: Esox lucius. Proteins placed by automatic annotation (unreviewed entries).

Sub-pathway: UMP from uridine
Step 1 of 1: uridine/cytidine kinase (EC 2.7.1.48). Genes: UCK2 (C1BZU4), UCKL1 (A0A3P8X9W8), ENSELUG00000023958.3 (A0A3P8Z928), ENSELUG00000024360.3 (A0A6Q2X4Z9), UCK1 (A0A6Q2ZKM8)
  uridine + ATP = UMP + ADP + H(+) [RHEA:16825]
  cytidine + ATP = CMP + ADP + H(+) [RHEA:24674]
Step 1 of 1: uridine/cytidine kinase (EC 2.7.1.48). Genes: ENSELUG00000022703.3 (A0A3P8Z4R5), ENSELUG00000024360.3 (A0A3P8Z9X8), UCKL1 (A0A3P8ZBJ1), ENSELUG00000023958.3 (A0A6Q2YQK0)
  cytidine + ATP = CMP + ADP + H(+) [RHEA:24674]
  uridine + ATP = UMP + ADP + H(+) [RHEA:16825]

Sub-pathway: uracil from uridine (phosphorylase route)
Step 1 of 1: uridine phosphorylase (EC 2.4.2.3); pyrimidine-nucleoside phosphorylase (EC 2.4.2.2). Genes: ENSELUG00000032459.2 (A0A3P8XIF9), UPP2 (A0A3P9AD73), UPP1 (A0A6Q2Y016)
  uridine + phosphate = alpha-D-ribose 1-phosphate + uracil [RHEA:24388]

Not placed at a step:
Other members. Genes: UCK2 (A0A3P9A0M8)

Pathway: UMP biosynthesis via salvage pathway (pyrimidine metabolism) in Esox lucius.
